# Other glycan degradation - Vidua macroura (Pin-tailed whydah)
KEGG pathway vmc00511
Organism: Vidua macroura (Pin-tailed whydah) (Eukaryotes > Animals > Birds > Passeriformes)
Projected from a reference pathway through KEGG orthologs, so not all of it need apply to this organism.
Only part of this genome's gene assignments is listed here.
Class: Metabolism > Glycan biosynthesis and metabolism

[Genes]
  MAN2C1 (128813248): alpha-mannosidase [K01191; EC 3.2.1.24]
  MANBA (128805928): beta-mannosidase [K01192; EC 3.2.1.25]
  FUCA2 (128805407): alpha-L-fucosidase [K01206; EC 3.2.1.51]
  FUCA1 (128819022): alpha-L-fucosidase [K01206; EC 3.2.1.51]
  ENGASE (128816804): mannosyl-glycoprotein endo-beta-N-acetylglucosaminidase [K01227; EC 3.2.1.96]
  GLB1 (128805106): beta-galactosidase [K12309; EC 3.2.1.23]
  MAN2B2 (128806641): epididymis-specific alpha-mannosidase [K12312; EC 3.2.1.24]
  NEU3 (128803490): sialidase-2/3/4 [K12357; EC 3.2.1.18]
  NEU2 (128812340): sialidase-2/3/4 [K12357; EC 3.2.1.18]
  128815531: hexosaminidase [K14459; EC 3.2.1.52]
  GBA2 (128821524): non-lysosomal glucosylceramidase [K17108; EC 3.2.1.45]
